L-homocysteine biosynthesis in Pontibacter lucknowensis

Class: Amino-acid biosynthesis. Proteins placed by automatic annotation (unreviewed entries).

Sub-pathway: L-homocysteine from S-adenosyl-L-homocysteine
Step 1 of 1: adenosylhomocysteinase (EC 3.13.2.1). Genes: ahcY (SAMN05421545_0555, A0A1N6TXD0)
  S-adenosyl-L-homocysteine + H2O = L-homocysteine + adenosine [RHEA:21708]
